Organism: Arabidopsis thaliana
Source: MapMan bin assignment (PLAZA 5.0)

Genes assigned to this bin (10):
CESA1, CESA10, CESA2, CESA4, CESA5, CESA6, CESA9, CEV1, IRX1, IRX3

MapMan bin: Cell wall organisation > cellulose > cellulose synthase complex (CSC) > CSC components > cellulose synthase (CesA)
Identifier: 21.1.1.1.1
Parent bin: Cell wall organisation > cellulose > cellulose synthase complex (CSC) > CSC components
